AMP biosynthesis via salvage pathway in Paenibacillus herberti

Class: Purine metabolism. Proteins placed by automatic annotation (unreviewed entries).

Sub-pathway: AMP from ADP
Step 1 of 1: adenylate kinase (EC 2.7.4.3). Genes: adk (CGZ75_19400, A0A229NYC0)
  AMP + ATP = 2 ADP [RHEA:12973]

Sub-pathway: AMP from adenine
Step 1 of 1: adenine phosphoribosyltransferase (EC 2.4.2.7). Genes: apt (CGZ75_01210, A0A229P0G3)
  AMP + diphosphate = 5-phospho-alpha-D-ribose 1-diphosphate + adenine [RHEA:16609]
